EMBL GEMs Devosia limi DSM 17137: Lipopolysaccharide Biosynthesis / Recycling
Organism: Devosia limi DSM 17137
15 reactions and 6 genes.
The model file names no subsystems; reactions are grouped by the subsystem or pathway that their identifiers have in BiGG, VMH, KEGG or MetaCyc, so a group may be only a fragment of its pathway.

reaction | equation | compartment | EC | gene rule | PMID
KDOPS: 3-deoxy -D-manno-octulosonic -acid 8-phosphate synthase | D-Arabinose 5-phosphate + H2O + Phosphoenolpyruvate → 3-Deoxy-D-manno-octulosonate 8-phosphate + Phosphate | cytosol | 2.5.1.55 | - | -
KDOPP: 3-deoxy-manno-octulosonate-8-phosphatase | H2O + 3-Deoxy-D-manno-octulosonate 8-phosphate → 3-Deoxy-D-manno-2-octulosonate + Phosphate | cytosol | 3.1.3.45 | - | -
KDOCT2: 3-deoxy-manno-octulosonate cytidylyltransferase | CTP + 3-Deoxy-D-manno-2-octulosonate → CMP-3-deoxy-D-manno-octulosonate + Diphosphate | cytosol | 2.7.7.38 | - | -
MOAT: 3-deoxy-D-manno-octulosonic acid transferase | CMP-3-deoxy-D-manno-octulosonate + 2,3,2'3'-Tetrakis(beta-hydroxymyristoyl)-D-glucosaminyl-1,6-beta-D-glucosamine 1,4'-bisphosphate → CMP + H+ + KDO-lipid IV(A) | cytosol | 2.4.99.12 | - | -
MOAT2: 3-deoxy-D-manno-octulosonic acid transferase | CMP-3-deoxy-D-manno-octulosonate + KDO-lipid IV(A) → CMP + H+ + KDO(2)-lipid IV(A) | cytosol | 2.4.99.13 | - | -
OGLT: Galactosyltransferase LPS O antigen biosynthesis | Undecaprenyl phosphate + UDPgalactose → UMP + Undecaprenyl-diphosphate-galactose | cytosol | - | - | -
ORLT: Rhamnosyl transferase LPS O antigen biosynthesis | DTDP-L-rhamnose + Undecaprenyl-diphosphate-galactose → DTDP + H+ + Undecaprenyl-diphosphate-galactose-rhamnose | cytosol | - | - | -
OMLT: Mannosyl transferase LPS O antigen biosynthesis | GDP-D-mannose + Undecaprenyl-diphosphate-galactose-rhamnose → GDP + H+ + Undecaprenyl-diphosphate-galactose-rhamnose-mannose | cytosol | - | - | -
OALT: Abequosyl transferase LPS O antigen biosynthesis | Undecaprenyl-diphosphate-galactose-rhamnose-mannose + CDP-abequose → CDP + H+ + Undecaprenyl diphosphate galactose-rhamnose-mannose-abequose | cytosol | - | - | -
UAGAAT: UDP-N-acetylglucosamine acyltransferase | (R)-3-Hydroxytetradecanoyl-[acyl-carrier protein] + UDP-N-acetyl-D-glucosamine ⇌ Acyl carrier protein + UDP-3-O-(3-hydroxytetradecanoyl)-N-acetylglucosamine | cytosol | 2.3.1.129 | WP_046135990.1 or (WP_035100440.1 and WP_046135990.1) | -
UHGADA: UDP-3-O-acetylglucosamine deacetylase | H2O + UDP-3-O-(3-hydroxytetradecanoyl)-N-acetylglucosamine → Acetate + UDP-3-O-(3-hydroxytetradecanoyl)-D-glucosamine | cytosol | 3.5.1.108 | WP_072866509.1 | -
U23GAAT: UDP-3-O-(3-hydroxymyristoyl)glucosamine acyltransferase | (R)-3-Hydroxytetradecanoyl-[acyl-carrier protein] + UDP-3-O-(3-hydroxytetradecanoyl)-D-glucosamine → Acyl carrier protein + H+ + UDP-2,3-bis(3-hydroxytetradecanoyl)glucosamine | cytosol | 2.3.1.191 | WP_046135988.1 | -
LPADSS: Lipid A disaccaride synthase | 2,3-Bis(3-hydroxytetradecanoyl)-beta-D-glucosaminyl 1-phosphate + UDP-2,3-bis(3-hydroxytetradecanoyl)glucosamine → H+ + Lipid A Disaccharide + UDP | cytosol | 2.4.1.182 | WP_046135991.1 | -
TDSK: Tetraacyldisaccharide 4'kinase | ATP + Lipid A Disaccharide → ADP + H+ + 2,3,2'3'-Tetrakis(beta-hydroxymyristoyl)-D-glucosaminyl-1,6-beta-D-glucosamine 1,4'-bisphosphate | cytosol | 2.7.1.130 | - | -
USHD: UDP-sugar hydrolase | H2O + UDP-2,3-bis(3-hydroxytetradecanoyl)glucosamine → 2 H+ + 2,3-Bis(3-hydroxytetradecanoyl)-beta-D-glucosaminyl 1-phosphate + UMP | cytosol | 3.6.1.54 | WP_046134880.1 | -

Genes: WP_046135991.1, WP_046135988.1, WP_046135990.1, WP_035100440.1, WP_072866509.1, WP_046134880.1